Organism: Haloarcula hispanica N601. Proteins placed by automatic annotation (unreviewed entries).

Sub-pathway: sirohydrochlorin from precorrin-2
Step 1 of 1: precorrin-2 dehydrogenase (EC 1.3.1.76). Genes: HISP_11430 (V5TMP9)
  precorrin-2 + NAD(+) = sirohydrochlorin + NADH + 2 H(+) [RHEA:15613]

Pathway: siroheme biosynthesis (porphyrin-containing compound metabolism) in Haloarcula hispanica N601.
